L-phenylalanine degradation in Flavobacterium pectinovorum

Class: Amino-acid degradation. Proteins placed by automatic annotation (unreviewed entries).

Other members. Genes: fahA (EAH81_00325, A0A502F628)
